A KEGG organism pathway
Organism: Planctomyces sp. SH-PL62 (Prokaryotes > Bacteria > Planctomycetota > Planctomyces)
Derived from the reference map by orthology, which does not show that the pathway is active here.

Genes:
  recJ (VT85_18305): Single-stranded-DNA-specific exonuclease RecJ [K07462; EC 3.1.-.-]
  ssb (VT85_04135): Single-stranded DNA-binding protein ssb [K03111]
  recO (VT85_04725): DNA repair protein RecO [K03584]
  recR (VT85_07415): Recombination protein RecR [K06187]
  VT85_08470: recombinase A [K03553]
  polA_1 (VT85_17900): DNA polymerase I [K02335; EC 2.7.7.7]
  ruvA (VT85_06170): Holliday junction ATP-dependent DNA helicase RuvA [K03550]
  ruvB (VT85_06165): Holliday junction ATP-dependent DNA helicase RuvB [K03551; EC 5.6.2.4]
  ruvC (VT85_14365): Crossover junction endodeoxyribonuclease RuvC [K01159; EC 3.1.21.10]
  VT85_26090: Divergent AAA domain protein [K03655; EC 5.6.2.4]
  dnaE (VT85_03760): DNA polymerase III subunit alpha [K02337; EC 2.7.7.7]
  dnaN (VT85_25520): DNA polymerase III subunit beta [K02338; EC 2.7.7.7]
  dnaX_1 (VT85_07405): DNA polymerase III subunit tau [K02343; EC 2.7.7.7]
  VT85_20205: DNA polymerase III subunit delta [K02340; EC 2.7.7.7]
  dnaX_2 (VT85_16280): DNA polymerase III subunit tau [K02341; EC 2.7.7.7]
  VT85_01270: hypothetical protein [K02342; EC 2.7.7.7]
  polC (VT85_19825): DNA polymerase III PolC-type [K02342; EC 2.7.7.7]
  priA (VT85_00690): Primosomal protein N' [K04066; EC 5.6.2.4]

The pathway described above: Homologous recombination - Planctomyces sp. SH-PL62
KEGG pathway plh03440
Class: Genetic Information Processing > Replication and repair

Homologous recombination (HR) is essential for the accurate repair of DNA double-strand breaks (DSBs), potentially lethal lesions. HR takes place in the late S-G2 phase of the cell cycle and involves the generation of a single-stranded region of DNA, followed by strand invasion, formation of a Holliday junction, DNA synthesis using the intact strand as a template, branch migration and resolution. It is investigated that RecA/Rad51 family proteins play a central role. The breast cancer susceptibility protein Brca2 and the RecQ helicase BLM (Bloom syndrome mutated) are tumor suppressors that maintain genome integrity, at least in part, through HR.
